L-histidine biosynthesis in Ureibacillus xyleni

Class: Amino-acid biosynthesis. Proteins placed by automatic annotation (unreviewed entries).

Sub-pathway: L-histidine from 5-phospho-alpha-D-ribose 1-diphosphate
Step 1 of 9: ATP phosphoribosyltransferase (EC 2.4.2.17). Genes: hisG (SAMN05880501_109133, A0A285T7J1)
  1-(5-phospho-beta-D-ribosyl)-ATP + diphosphate = 5-phospho-alpha-D-ribose 1-diphosphate + ATP [RHEA:18473]
Step 3 of 9: phosphoribosyl-AMP cyclohydrolase (EC 3.5.4.19); phosphoribosyl-ATP diphosphatase (EC 3.6.1.31). Genes: hisI (SAMN05880501_109138, A0A285TBS7)
  1-(5-phospho-beta-D-ribosyl)-5'-AMP + H2O = 1-(5-phospho-beta-D-ribosyl)-5-[(5-phospho-beta-D-ribosylamino)methylideneamino]imidazole-4-carboxamide [RHEA:20049]
  1-(5-phospho-beta-D-ribosyl)-ATP + H2O = 1-(5-phospho-beta-D-ribosyl)-5'-AMP + diphosphate + H(+) [RHEA:22828]
Step 5 of 9: imidazole glycerol-phosphate synthase (EC 4.3.2.10). Genes: hisF (SAMN05880501_109137, A0A285T7M2)
  5-[(5-phospho-1-deoxy-D-ribulos-1-ylimino)methylamino]-1-(5-phospho-beta-D-ribosyl)imidazole-4-carboxamide + L-glutamine = D-erythro-1-(imidazol-4-yl)glycerol 3-phosphate + 5-amino-1-(5-phospho-beta-D-ribosyl)imidazole-4-carboxamide + L-glutamate + H(+) [RHEA:24793]
Step 5 of 9: imidazole glycerol-phosphate synthase (EC 4.3.2.10); glutaminase (EC 3.5.1.2). Genes: hisH (SAMN05880501_109136, A0A285T827)
  5-[(5-phospho-1-deoxy-D-ribulos-1-ylimino)methylamino]-1-(5-phospho-beta-D-ribosyl)imidazole-4-carboxamide + L-glutamine = D-erythro-1-(imidazol-4-yl)glycerol 3-phosphate + 5-amino-1-(5-phospho-beta-D-ribosyl)imidazole-4-carboxamide + L-glutamate + H(+) [RHEA:24793]
  L-glutamine + H2O = L-glutamate + NH4(+) [RHEA:15889]
Step 6 of 9: imidazoleglycerol-phosphate dehydratase (EC 4.2.1.19). Genes: hisB (SAMN05880501_109135, A0A285T6K5)
  D-erythro-1-(imidazol-4-yl)glycerol 3-phosphate = 3-(imidazol-4-yl)-2-oxopropyl phosphate + H2O [RHEA:11040]
Step 7 of 9: histidinol-phosphate transaminase (EC 2.6.1.9). Genes: hisC (SAMN05880501_11199, A0A285TH75)
  L-histidinol phosphate + 2-oxoglutarate = 3-(imidazol-4-yl)-2-oxopropyl phosphate + L-glutamate [RHEA:23744]
Step 8 of 9: histidinol-phosphatase (EC 3.1.3.15). Genes: SAMN05880501_103218 (A0A285S7R6)
  L-histidinol phosphate + H2O = L-histidinol + phosphate [RHEA:14465]
Step 9 of 9: histidinol dehydrogenase (EC 1.1.1.23). Genes: hisD (SAMN05880501_109134, A0A285T6N6)
  L-histidinol + 2 NAD(+) + H2O = L-histidine + 2 NADH + 3 H(+) [RHEA:20641]

Not placed at a step:
Other members. Genes: hisZ (SAMN05880501_109132, A0A285T6W3)
